Organism: Gemella bergeri ATCC 700627. Proteins placed by automatic annotation (unreviewed entries).

Sub-pathway: UDP-N-acetyl-alpha-D-glucosamine from N-acetyl-alpha-D-glucosamine 1-phosphate
Step 1 of 1: UDP-N-acetylglucosamine diphosphorylase (EC 2.7.7.23); glucosamine-1-phosphate N-acetyltransferase (EC 2.3.1.157). Genes: glmU (HMPREF1983_00719, U2S792)
  N-acetyl-alpha-D-glucosamine 1-phosphate + UTP + H(+) = UDP-N-acetyl-alpha-D-glucosamine + diphosphate [RHEA:13509]
  alpha-D-glucosamine 1-phosphate + acetyl-CoA = N-acetyl-alpha-D-glucosamine 1-phosphate + CoA + H(+) [RHEA:13725]

Pathway: UDP-N-acetyl-alpha-D-glucosamine biosynthesis (nucleotide-sugar biosynthesis) in Gemella bergeri ATCC 700627.
